Chromatin organisation > DNA methylation > RNA-directed DNA methylation (RdDM) pathway > siRNA-integrating factor (AGO)
Malus domestica, MapMan bin assignment (PLAZA 5.0)

Identifier: 12.5.1.13
Parent bin: Chromatin organisation > DNA methylation > RNA-directed DNA methylation (RdDM) pathway

Genes assigned to this bin (5):
MD07G1052400, MD07G1052200, MD09G1115300, MD03G1164000, MD11G1182100
